One subsystem of EMBL GEMs Chlamydophila pecorum E58, a genome-scale metabolic model of Chlamydophila pecorum E58: 3 reactions and 2 genes.
The model file names no subsystems; reactions are grouped by the subsystem or pathway that their identifiers have in BiGG, VMH, KEGG or MetaCyc, so a group may be only a fragment of its pathway.

1. Valine dehydrogenase, EC 1.4.1.23, 1.4.1.9
   H2O + NAD+ + L-Valine <=> 3-Methyl-2-oxobutanoate + H+ + NADH + Ammonium  (cytosol)
   Genes: MarsBar_RS00535

2. Leucine transaminase (irreversible), EC 2.6.1.67
   4-Methyl-2-oxopentanoate + L-Glutamate => 2-Oxoglutarate + L-Leucine  (cytosol)
   Genes: WP_013712388.1

3. L leucine dehydrogenase, EC 1.4.1.9
   H2O + L-Leucine + NAD+ <=> 4-Methyl-2-oxopentanoate + H+ + NADH + Ammonium  (cytosol)
   Genes: MarsBar_RS00535

Genes: WP_013712388.1, MarsBar_RS00535

Subsystem: Valine, leucine, and isoleucine metabolism